EMBL GEMs Micavibrio aeruginosavorus ARL 13: Nucleotide Salvage Pathway
Organism: Micavibrio aeruginosavorus ARL 13
64 reactions and 42 genes.
The model file names no subsystems; reactions are grouped by the subsystem or pathway that their identifiers have in BiGG, VMH, KEGG or MetaCyc, so a group may be only a fragment of its pathway.

1. Adenosine deaminase (ADA), EC 3.5.4.4
   Adenosine + H+ + H2O => Inosine + Ammonium  (cytosol)
   Genes: WP_014102497.1

2. Purine-nucleoside phosphorylase (Inosine) (PUNP5), EC 2.4.2.15
   Inosine + Phosphate <=> Hypoxanthine + Alpha-D-Ribose 1-phosphate  (cytosol)
   Genes: WP_014103446.1

3. Hypoxanthine phosphoribosyltransferase (Hypoxanthine) (HXPRT), EC 2.4.2.8
   Hypoxanthine + 5-Phospho-alpha-D-ribose 1-diphosphate => IMP + Diphosphate  (cytosol)
   Genes: WP_041794600.1

4. Purine-nucleoside phosphorylase (Deoxyinosine) (PUNP6), EC 2.4.2.4
   Deoxyinosine + Phosphate <=> 2-Deoxy-D-ribose 1-phosphate + Hypoxanthine  (cytosol)
   Genes: WP_014103446.1

5. Deoxyuridine phosphorylase (DURIPP), EC 2.4.2.4
   Deoxyuridine + Phosphate <=> 2-Deoxy-D-ribose 1-phosphate + Uracil  (cytosol)
   Genes: WP_014103361.1

6. Purine-nucleoside phosphorylase (Deoxyadenosine) (PUNP2), EC 2.4.2.1
   Deoxyadenosine + Phosphate <=> 2-Deoxy-D-ribose 1-phosphate + Adenine  (cytosol)
   Genes: WP_014103446.1

7. Purine-nucleoside phosphorylase (Deoxyguanosine) (PUNP4), EC 2.4.2.4
   Deoxyguanosine + Phosphate <=> 2-Deoxy-D-ribose 1-phosphate + Guanine  (cytosol)
   Genes: WP_014103446.1

8. Thymidine phosphorylase (TMDPP), EC 2.4.2.4
   Phosphate + Thymidine <=> 2-Deoxy-D-ribose 1-phosphate + Thymine  (cytosol)
   Genes: WP_014103361.1

9. Guanine deaminase (GUAD), EC 3.5.4.3
   Guanine + H+ + H2O => Ammonium + Xanthine  (cytosol)
   Genes: WP_014103860.1

10. Purine-nucleoside phosphorylase (Xanthosine) (PUNP7), EC 2.4.2.1
   Phosphate + Xanthosine <=> Alpha-D-Ribose 1-phosphate + Xanthine  (cytosol)
   Genes: WP_014103446.1

11. Purine-nucleoside phosphorylase (Adenosine) (PUNP1), EC 2.4.2.1
   Adenosine + Phosphate <=> Adenine + Alpha-D-Ribose 1-phosphate  (cytosol)
   Genes: WP_014103446.1

12. Adenine phosphoribosyltransferase (ADPT), EC 2.4.2.8
   Adenine + 5-Phospho-alpha-D-ribose 1-diphosphate => AMP + Diphosphate  (cytosol)
   Genes: WP_014103543.1

13. Purine-nucleoside phosphorylase (Guanosine) (PUNP3), EC 2.4.2.15
   Guanosine + Phosphate <=> Guanine + Alpha-D-Ribose 1-phosphate  (cytosol)
   Genes: WP_014103446.1

14. Guanine phosphoribosyltransferase (GUAPRT), EC 2.4.2.8
   Guanine + 5-Phospho-alpha-D-ribose 1-diphosphate => GMP + Diphosphate  (cytosol)
   Genes: WP_014103543.1 or WP_041794600.1

15. Xanthine phosphoribosyltransferase (XPPT), EC 2.4.2.8
   5-Phospho-alpha-D-ribose 1-diphosphate + Xanthine => Diphosphate + Xanthosine 5'-phosphate  (cytosol)
   Genes: WP_041794600.1

16. Uracil phosphoribosyltransferase (UPPRT), EC 2.4.2.9
   5-Phospho-alpha-D-ribose 1-diphosphate + Uracil => Diphosphate + UMP  (cytosol)
   Genes: WP_014101879.1

17. UMP kinase (UMPK), EC 2.7.4.4
   ATP + UMP <=> ADP + UDP  (cytosol)
   Genes: WP_014101646.1 or WP_014101716.1 or WP_014102882.1

18. Adenylate kinase (ADK1), EC 2.7.4.3
   AMP + ATP <=> 2 ADP  (cytosol)
   Genes: WP_014103643.1

19. Adentylate kinase (GTP) (ADK3), EC 2.7.4.4
   AMP + GTP <=> ADP + GDP  (cytosol)
   Genes: WP_014103643.1

20. Adenylate cyclase (ADNCYC), EC 4.6.1.1
   ATP => CAMP + Diphosphate  (cytosol)
   Genes: WP_041793839.1 or WP_049782128.1

21. 3',5'-cyclic-nucleotide phosphodiesterase (PDE1), EC 3.1.4.53
   CAMP + H2O => AMP + H+  (cytosol)
   Genes: WP_014101779.1

22. Adenosine kinase (ADNK1), EC 2.7.1.74
   Adenosine + ATP => ADP + AMP + H+  (cytosol)
   Genes: WP_014103385.1 or WP_014103643.1

23. AMP nucleosidase (AMPN), EC 3.2.2.4
   AMP + H2O => Adenine + Alpha-D-Ribose 5-phosphate  (cytosol)
   Genes: WP_014103042.1

24. Ap4A synthetase (AP4AS), EC 2.7.7
   2 ATP + H+ => P1,P4-Bis(5'-adenosyl) tetraphosphate + Diphosphate  (cytosol)
   Genes: WP_014102244.1

25. Ap4A hydrolase (AP4AH), EC 3.6.1.41
   P1,P4-Bis(5'-adenosyl) tetraphosphate + H2O => 2 ADP + 2 H+  (cytosol)
   Genes: WP_014103167.1

26. ATP amine hydrolysis (spontaneous) (ATPHs), EC 3.5.4.18
   ATP + H+ + H2O => ITP + Ammonium  (cytosol)
   Genes: none (spontaneous)

27. Adentylate kinase (ITP) (ADK4)
   AMP + ITP <=> ADP + IDP  (cytosol)
   Genes: WP_014103643.1

28. Nucleoside triphosphate pyrophosphorylase (itp) (NTPP9), EC 3.6.1.8
   H2O + ITP => H+ + IMP + Diphosphate  (cytosol)
   Genes: WP_014103285.1

29. Cytosine deaminase (CSND), EC 3.5.4.1
   Cytosine + H+ + H2O => Ammonium + Uracil  (cytosol)
   Genes: WP_081463052.1

30. Cytidylate kinase (CMP) (CYTK1), EC 2.7.4.25
   ATP + CMP <=> ADP + CDP  (cytosol)
   Genes: WP_014101646.1 or WP_014101716.1

31. Nucleoside-diphosphate kinase (ATP:CDP) (NDPK3), EC 2.7.4.6
   ATP + CDP <=> ADP + CTP  (cytosol)
   Genes: WP_014103505.1 or WP_014103643.1

32. Nucleoside triphosphate pyrophosphorylase (ctp) (NTPP4), EC 3.6.1.8
   CTP + H2O => CMP + H+ + Diphosphate  (cytosol)
   Genes: WP_014102817.1 or WP_014102996.1

33. Ribonucleoside-diphosphate reductase (CDP) (RNDR3), EC 1.17.4.1
   CDP + Reduced thioredoxin => DCDP + H2O + Oxidized thioredoxin  (cytosol)
   Genes: WP_014101690.1 or WP_014103850.1 or (WP_014103883.1 and WP_041794101.1)

34. Cytidylate kinase (dCMP) (CYTK2), EC 2.7.4.25
   ATP + DCMP <=> ADP + DCDP  (cytosol)
   Genes: WP_014101646.1 or WP_014101716.1

35. Nucleoside-diphosphate kinase (ATP:dCDP) (NDPK7), EC 2.7.4.6
   ATP + DCDP <=> ADP + DCTP  (cytosol)
   Genes: WP_014103505.1 or WP_014103643.1

36. DCTP deaminase (DCTPD), EC 3.5.4.13
   DCTP + H+ + H2O => DUTP + Ammonium  (cytosol)
   Genes: WP_014102176.1

37. DUTP diphosphatase (DUTPDP), EC 3.6.1.23
   DUTP + H2O => DUMP + H+ + Diphosphate  (cytosol)
   Genes: WP_049782091.1

38. Thymidylate synthase (TMDS), EC 2.1.1.45
   DUMP + 5,10-Methylenetetrahydrofolate => 7,8-Dihydrofolate + DTMP  (cytosol)
   Genes: WP_014101973.1 or WP_014103338.1

39. DTMP kinase (DTMPK), EC 2.7.4.9
   ATP + DTMP <=> ADP + DTDP  (cytosol)
   Genes: WP_014102810.1

40. Nucleoside-diphosphate kinase (ATP:dTDP) (NDPK4), EC 2.7.4.6
   ATP + DTDP <=> ADP + DTTP  (cytosol)
   Genes: WP_014103505.1 or WP_014103643.1

41. Nucleoside triphosphate pyrophosphorylase (dttp) (NTPP7), EC 3.6.1.19
   DTTP + H2O => DTMP + H+ + Diphosphate  (cytosol)
   Genes: WP_014102817.1

42. Nucleoside-diphosphate kinase (ATP:dUDP) (NDPK6), EC 2.7.4.6
   ATP + DUDP <=> ADP + DUTP  (cytosol)
   Genes: WP_014103505.1 or WP_014103643.1

43. Nucleoside triphosphate pyrophosphorylase (dctp) (NTPP3), EC 3.6.1.65
   DCTP + H2O => DCMP + H+ + Diphosphate  (cytosol)
   Genes: WP_014102817.1 or WP_014102996.1

44. Deoxyadenosine deaminase (DADA), EC 3.5.4.4
   Deoxyadenosine + H+ + H2O => Deoxyinosine + Ammonium  (cytosol)
   Genes: WP_014102497.1

45. Diguanylate cyclase (DGUNC)
   2 GTP => 2 Diphosphate + Cyclic diguanosine monophosphate  (cytosol)
   Genes: WP_014101640.1 or WP_014101722.1 or WP_014102250.1 or WP_014102531.1 or WP_014102585.1 or WP_014103487.1 or WP_014103490.1

46. GTP amine hydrolysis (spontaneous) (GTPHs)
   GTP + H+ + H2O => Ammonium + XTP  (cytosol)
   Genes: none (spontaneous)

47. Nucleoside triphosphate pyrophosphorylase (xtp) (NTPP11), EC 3.6.1.66
   H2O + XTP => H+ + Diphosphate + Xanthosine 5'-phosphate  (cytosol)
   Genes: WP_014103285.1

48. Linear diguanylate phosphodiesterase (LDGUNPD)
   H2O + 5-Phosphoguanylyl(3->5)guanosine => 2 GMP + H+  (cytosol)

49. Nucleoside-diphosphate kinase (ATP:GDP) (NDPK1), EC 2.7.4.6
   ATP + GDP <=> ADP + GTP  (cytosol)
   Genes: WP_014103505.1 or WP_014103643.1

50. Nucleoside-diphosphate kinase (ATP:UDP) (NDPK2), EC 2.7.4.6
   ATP + UDP <=> ADP + UTP  (cytosol)
   Genes: WP_014103505.1 or WP_014103643.1

51. Nucleoside triphosphate pyrophosphorylase (utp) (NTPP8), EC 3.6.1.8
   H2O + UTP => H+ + Diphosphate + UMP  (cytosol)
   Genes: WP_014102817.1

52. Nicotinate-nucleotide adenylyltransferase (NNATr), EC 2.7.7.18
   ATP + H+ + Nicotinate D-ribonucleotide <=> Deamino-NAD+ + Diphosphate  (cytosol)
   Genes: WP_014102739.1

53. Nucleoside triphosphate pyrophosphorylase (gtp) (NTPP2), EC 3.6.1.8
   GTP + H2O => GMP + H+ + Diphosphate  (cytosol)
   Genes: WP_014102817.1

54. Nucleoside triphosphate pyrophosphorylase (atp) (NTPP6), EC 3.6.1.8
   ATP + H2O => AMP + H+ + Diphosphate  (cytosol)
   Genes: WP_014102817.1

55. Ribonucleoside-diphosphate reductase (ADP) (RNDR1), EC 1.17.4.1
   ADP + Reduced thioredoxin => DADP + H2O + Oxidized thioredoxin  (cytosol)
   Genes: WP_014101690.1 or WP_014103850.1 or (WP_014103883.1 and WP_041794101.1)

56. Deoxyadenylate kinase (DADK), EC 2.7.4.3
   ATP + DAMP <=> ADP + DADP  (cytosol)
   Genes: WP_014103215.1 or WP_014103643.1

57. Nucleoside-diphosphate kinase (ATP:dADP) (NDPK8), EC 2.7.4.6
   ATP + DADP <=> ADP + DATP  (cytosol)
   Genes: WP_014103505.1 or WP_014103643.1

58. Nucleoside triphosphate pyrophosphorylase (datp) (NTPP5), EC 3.6.1.19
   DATP + H2O => DAMP + H+ + Diphosphate  (cytosol)
   Genes: WP_014102817.1

59. Ribonucleoside-diphosphate reductase (GDP) (RNDR2), EC 1.17.4.1
   GDP + Reduced thioredoxin => DGDP + H2O + Oxidized thioredoxin  (cytosol)
   Genes: WP_014101690.1 or WP_014103850.1 or (WP_014103883.1 and WP_041794101.1)

60. Deoxyguanylate kinase (dGMP:ATP) (DGK1), EC 2.7.4.8
   ATP + DGMP <=> ADP + DGDP  (cytosol)

61. Nucleoside-diphosphate kinase (ATP:dGDP) (NDPK5), EC 2.7.4.6
   ATP + DGDP <=> ADP + DGTP  (cytosol)
   Genes: WP_014103505.1 or WP_014103643.1

62. Nucleoside triphosphate pyrophosphorylase (dgtp) (NTPP1), EC 3.6.1.19
   DGTP + H2O => DGMP + H+ + Diphosphate  (cytosol)
   Genes: WP_014102817.1

63. Nucleoside triphosphate tripolyhydrolase (NTPTP1), EC 3.1.5.1
   DGTP + H2O => Deoxyguanosine + Inorganic triphosphate  (cytosol)
   Genes: WP_014102188.1

64. Ribonucleoside-diphosphate reductase (UDP) (RNDR4), EC 1.17.4.1
   Reduced thioredoxin + UDP => DUDP + H2O + Oxidized thioredoxin  (cytosol)
   Genes: WP_014101690.1 or WP_014103850.1 or (WP_014103883.1 and WP_041794101.1)

Genes: WP_014102497.1, WP_014103643.1, WP_041793839.1, WP_049782128.1, WP_014103385.1, WP_014103543.1, WP_014103042.1, WP_014103167.1, WP_014102244.1, WP_081463052.1, WP_014101646.1, WP_014101716.1, WP_014103215.1, WP_014102176.1, WP_014101640.1, WP_014101722.1, WP_014102250.1, WP_014102531.1, WP_014102585.1, WP_014103487.1, WP_014103490.1, WP_014102810.1, WP_014103361.1, WP_049782091.1, WP_014103860.1, WP_041794600.1, WP_014103505.1, WP_014102739.1, WP_014102817.1, WP_014103285.1, WP_014102996.1, WP_014102188.1, WP_014101779.1, WP_014103446.1, WP_014101690.1, WP_014103850.1, WP_014103883.1, WP_041794101.1, WP_014101973.1, WP_014103338.1, WP_014102882.1, WP_014101879.1